Organism: Desulfitobacterium hafniense DCB-2. Proteins placed by automatic annotation (unreviewed entries).

Member: molybdopterin molybdotransferase (EC 2.10.1.1). Genes: Dhaf_1537 (B8FP62), Dhaf_1541 (B8FP66), Dhaf_4098 (B8FTL5), Dhaf_2761 (B8FWH4)
  adenylyl-molybdopterin + molybdate = Mo-molybdopterin + AMP + H(+) [RHEA:35047]
Member: GTP 3',8-cyclase (EC 4.1.99.22). Genes: moaA (Dhaf_1400, B8FNT1), moaA (Dhaf_1930, B8FR55)
  GTP + AH2 + S-adenosyl-L-methionine = (8S)-3',8-cyclo-7,8-dihydroguanosine 5'-triphosphate + 5'-deoxyadenosine + L-methionine + A + H(+) [RHEA:49576]
Other members. Genes: Dhaf_1403 (B8FNT4), cinA (Dhaf_3119, B8G081)

Pathway: molybdopterin biosynthesis (cofactor biosynthesis) in Desulfitobacterium hafniense DCB-2.
